Pentose phosphate pathway in Aspergillus steynii IBT 23096

Class: Carbohydrate degradation. Proteins placed by automatic annotation (unreviewed entries).

Sub-pathway: D-ribose 5-phosphate from D-ribulose 5-phosphate (non-oxidative stage)
Step 1 of 1: ribose-5-phosphate isomerase (EC 5.3.1.6). Genes: P170DRAFT_510353 (A0A2I2G3R9)
  aldehydo-D-ribose 5-phosphate = D-ribulose 5-phosphate [RHEA:14657]

Sub-pathway: D-glyceraldehyde 3-phosphate and beta-D-fructose 6-phosphate from D-ribose 5-phosphate and D-xylulose 5-phosphate (non-oxidative stage)
Step 2 of 3: transaldolase (EC 2.2.1.2). Genes: P170DRAFT_414640 (A0A2I2FZE8), P170DRAFT_439685 (A0A2I2FZI9), P170DRAFT_344336 (A0A2I2GMA7)
  D-sedoheptulose 7-phosphate + D-glyceraldehyde 3-phosphate = D-erythrose 4-phosphate + beta-D-fructose 6-phosphate [RHEA:17053]

Sub-pathway: D-ribulose 5-phosphate from D-glucose 6-phosphate (oxidative stage)
Step 1 of 3: glucose-6-phosphate dehydrogenase (NADP(+)) (EC 1.1.1.49); glucose-6-phosphate dehydrogenase [NAD(P)(+)] (EC 1.1.1.363). Genes: P170DRAFT_434425 (A0A2I2GIK3)
  D-glucose 6-phosphate + NADP(+) = 6-phospho-D-glucono-1,5-lactone + NADPH + H(+) [RHEA:15841]
Step 2 of 3: 6-phosphogluconolactonase (EC 3.1.1.31). Genes: P170DRAFT_366175 (A0A2I2FX05)
  6-phospho-D-glucono-1,5-lactone + H2O = 6-phospho-D-gluconate + H(+) [RHEA:12556]
Step 3 of 3: phosphogluconate dehydrogenase (NADP(+)-dependent, decarboxylating) (EC 1.1.1.44). Genes: P170DRAFT_432966 (A0A2I2GRB5)
  6-phospho-D-gluconate + NADP(+) = D-ribulose 5-phosphate + CO2 + NADPH [RHEA:10116]

Sub-pathway: D-xylulose 5-phosphate from D-ribulose 5-phosphate (non-oxidative stage)
Step 1 of 1: ribulose-phosphate 3-epimerase (EC 5.1.3.1). Genes: P170DRAFT_158548 (A0A2I2GDW7)
  D-ribulose 5-phosphate = D-xylulose 5-phosphate [RHEA:13677]

Not placed at a step:
Member: S-methyl-5'-thioadenosine phosphorylase (EC 2.4.2.28). Genes: P170DRAFT_443173 (A0A2I2GR54)
  S-methyl-5'-thioadenosine + phosphate = 5-(methylsulfanyl)-alpha-D-ribose 1-phosphate + adenine [RHEA:11852]
